Organism: Lonicera japonica
Source: MapMan bin assignment (PLAZA 5.0)

Serine decarboxylase (1):
Lj7C371G11

Kinase (1):
Lj7A630G51

CTP:phosphorylethanolamine cytidylyltransferase (2):
Lj2A53G26, Lj5C708G6

Aminoalcohol phosphotransferase (3):
Lj2C593G1, Lj2P592T23, Lj4A854T13

MapMan bin: Lipid metabolism > glycerolipid biosynthesis > phosphatidylethanolamine > CDP-ethanolamine pathway
Identifier: 5.2.4.1
Parent bin: Lipid metabolism > glycerolipid biosynthesis > phosphatidylethanolamine
Child terms with annotated genes: Lipid metabolism > glycerolipid biosynthesis > phosphatidylethanolamine > CDP-ethanolamine pathway > serine decarboxylase (1); Lipid metabolism > glycerolipid biosynthesis > phosphatidylethanolamine > CDP-ethanolamine pathway > ethanolamine kinase (1); Lipid metabolism > glycerolipid biosynthesis > phosphatidylethanolamine > CDP-ethanolamine pathway > CTP:phosphorylethanolamine cytidylyltransferase (2); Lipid metabolism > glycerolipid biosynthesis > phosphatidylethanolamine > CDP-ethanolamine pathway > aminoalcohol phosphotransferase (3)
